Protein export - Pelagibacterium nitratireducens
KEGG pathway pnf03060
Organism: Pelagibacterium nitratireducens (Prokaryotes > Bacteria > Alphaproteobacteria > Pelagibacterium)
Genes are placed on KEGG's reference pathway by orthology. The organism may not use every step.
Only part of this genome's gene assignments is listed here.
Class: Genetic Information Processing > Folding, sorting and degradation

The protein export is the active transport of proteins from the cytoplasm to the exterior of the cell, or to the periplasmic compartment in Gram-negative bacteria. The sec dependent pathway is the general protein export system that transports newly synthesized proteins into or across the cell membrane. The translocation channel is formed from a conserved trimeric membrane protein complex, called the Sec61/SecY complex. The twin-arginine translocation (Tat) pathway is another protein transport system that transports folded proteins in bacteria, archaea, and chloroplasts. Many Tat systems comprise three functionally different membrane proteins, TatA, TatB, and TatC, but TatA and TatE seem to have overlapping functions, with TatA having by far the more important role.

## Genes
* ffs (V6617_16290): signal recognition particle 4.5S RNA [K01983]
* secA (V6617_03280): preprotein translocase subunit SecA [K03070; EC 7.4.2.8]
* secB (V6617_00405): preprotein translocase subunit SecB [K03071]
* secE (V6617_08365): preprotein translocase subunit SecE [K03073]
* secG (V6617_10475): preprotein translocase subunit SecG [K03075]
* secY (V6617_08535): preprotein translocase subunit SecY [K03076]
* lepB (V6617_11390): signal peptidase I [K03100; EC 3.4.21.89]
* lspA (V6617_06290): signal peptidase II [K03101; EC 3.4.23.36]
* lspA (V6617_14125): signal peptidase II [K03101; EC 3.4.23.36]
* lspA (V6617_18155): signal peptidase II [K03101; EC 3.4.23.36]
* lspA (V6617_18390): signal peptidase II [K03101; EC 3.4.23.36]
* ffh (V6617_00655): signal recognition particle subunit SRP54 [K03106; EC 3.6.5.4]
* ftsY (V6617_00640): fused signal recognition particle receptor [K03110]
* tatA (V6617_09590): sec-independent protein translocase protein TatA [K03116]
* tatB (V6617_09595): sec-independent protein translocase protein TatB [K03117]
* tatC (V6617_09600): sec-independent protein translocase protein TatC [K03118]
* yajC (V6617_09630): preprotein translocase subunit YajC [K03210]
* yidC (V6617_16160): YidC/Oxa1 family membrane protein insertase [K03217]
* secD (V6617_09635): SecD/SecF fusion protein [K12257]
